Heme synthesis in Clostridium papyrosolvens DSM 2782
Subsystem of AGORA2 Clostridium papyrosolvens DSM 2782, a genome-scale metabolic model of Clostridium papyrosolvens DSM 2782, version 2.01. It holds 5 reactions and 8 genes.

1. Coproporphyrinogen Oxidase (O2 Required), EC 1.3.3.3
   Coproporphyrinogen III + 2 H+ + O2 → 2 CO2 + 2 H2O + Protoporphyrinogen IX  (cytosol)
   Genes: CPAP_RS05025 or CPAP_RS16995

2. glutamate-1-semialdehyde aminotransferase, EC 5.4.3.8
   L-Glutamate 1-semialdehyde ⇌ 5-Amino-4-oxopentanoate  (cytosol)
   Genes: CPAP_RS08240 or CPAP_RS03315 or CPAP_RS08235

3. Porphobilinogen Synthase, EC 4.2.1.24
   2 5-Amino-4-oxopentanoate → 2 H2O + H+ + Porphobilinogen  (cytosol)
   Genes: CPAP_RS03310

4. Hydroxymethylbilane Synthase, EC 2.5.1.61, 4.3.1.8
   H2O + 4 Porphobilinogen → Hydroxymethylbilane + 4 Ammonium  (cytosol)
   Genes: CPAP_RS03300

5. Uroporphyrinogen-Iii Synthase, EC 4.2.1.75
   Hydroxymethylbilane → H2O + Uroporphyrinogen III  (cytosol)
   Genes: CPAP_RS03305

Genes: CPAP_RS05025, CPAP_RS16995, CPAP_RS08240, CPAP_RS03315, CPAP_RS08235, CPAP_RS03300, CPAP_RS03310, CPAP_RS03305